Protein export - Streptomyces qaidamensis
KEGG pathway stsi03060
Organism: Streptomyces qaidamensis (Prokaryotes > Bacteria > Actinomycetota > Streptomyces)
Projected from a reference pathway through KEGG orthologs, so not all of it need apply to this organism.
Class: Genetic Information Processing > Folding, sorting and degradation

Genes
- A4E84_24360: preprotein translocase subunit SecY [K03076]
- A4E84_24125: preprotein translocase subunit SecE [K03073]
- A4E84_09905: preprotein translocase subunit SecG [K03075]
- A4E84_07440: preprotein translocase subunit SecD [K03072]
- A4E84_07435: preprotein translocase subunit SecF [K03074]
- A4E84_01565: protein translocase subunit SecDF [K12257]
- A4E84_07445: preprotein translocase, YajC subunit [K03210]
- A4E84_15080: hypothetical protein [K03217]
- A4E84_20055: membrane protein insertase YidC [K03217]
- A4E84_15780: preprotein translocase subunit SecA [K03070; EC 7.4.2.8]
- A4E84_28640: signal recognition particle protein [K03106; EC 3.6.5.4]
- ffs (A4E84_19250): signal recognition particle sRNA small type [K01983]
- A4E84_28610: signal recognition particle-docking protein FtsY [K03110]
- A4E84_10985: hypothetical protein [K01551; EC 7.3.2.7, 7.3.-.-]
- A4E84_04835: hypothetical protein [K03116]
- A4E84_08140: preprotein translocase subunit TatA [K03116]
- A4E84_31180: hypothetical protein [K03116]
- A4E84_32530: hypothetical protein [K03116]
- A4E84_26410: preprotein translocase [K03117]
- A4E84_08135: twin arginine-targeting protein translocase TatC [K03118]
- A4E84_28690: S26 family signal peptidase [K03100; EC 3.4.21.89]
- A4E84_28695: signal peptidase I [K03100; EC 3.4.21.89]
- A4E84_28700: S26 family signal peptidase [K03100; EC 3.4.21.89]
- A4E84_28705: S26 family signal peptidase [K03100; EC 3.4.21.89]
- A4E84_10710: signal peptidase II [K03101; EC 3.4.23.36]
